Oxidative Phosphorylation in Donghicola eburneus DSM 29127
Subsystem of EMBL GEMs Donghicola eburneus DSM 29127, a genome-scale metabolic model of Donghicola eburneus DSM 29127. It holds 23 reactions and 25 genes.
The model file names no subsystems; reactions are grouped by the subsystem or pathway that their identifiers have in BiGG, VMH, KEGG or MetaCyc, so a group may be only a fragment of its pathway.

- 2 H+ [cytosol] + 0.5 O2 [cytosol] + Ubiquinol-8 [cytosol] → H2O [cytosol] + Ubiquinone-8 [cytosol] + 2 H+ [extracellular space]. Cytochrome oxidase bd (ubiquinol-8: 2 protons), encoded by WP_072706677.1 and WP_072706678.1.
- 2 H+ [cytosol] + 0.5 O2 [cytosol] + Ubiquinol-8 [cytosol] → H2O [cytosol] + Ubiquinone-8 [cytosol] + 2 H+ [periplasm]. Cytochrome oxidase bd (ubiquinol-8: 2 protons) (periplasm), encoded by (WP_072704587.1 and WP_072704591.1) or (WP_072706677.1 and WP_072706678.1).
- Glycerol 3-phosphate + Ubiquinone-8 → Dihydroxyacetone phosphate + Ubiquinol-8 in the cytosol. Glycerol-3-phosphate dehydrogenase (ubiquinone-8), encoded by WP_072705342.1.
- Ubiquinone-8 [cytosol] + D-Glucose [extracellular space] + H2O [extracellular space] → Ubiquinol-8 [cytosol] + D-Gluconate [extracellular space] + H+ [extracellular space]. Glucose dehydrogenase (ubiquinone-8 as acceptor), encoded by WP_092463599.1.
- Ubiquinone-8 [cytosol] + D-Glucose [periplasm] + H2O [periplasm] → Ubiquinol-8 [cytosol] + D-Gluconate [periplasm] + H+ [periplasm]. Glucose dehydrogenase (ubiquinone-8 as acceptor) (periplasm), encoded by WP_072706474.1 or WP_092463599.1.
- 2 H+ [cytosol] + H2 [cytosol] + Ubiquinone-8 [cytosol] → Ubiquinol-8 [cytosol] + 2 H+ [extracellular space]. Hydrogenase (ubiquinone-8: 2 protons), encoded by WP_072709504.1 and WP_072709506.1 and WP_072709508.1.
- 2 H+ [cytosol] + H2 [cytosol] + Ubiquinone-8 [cytosol] → Ubiquinol-8 [cytosol] + 2 H+ [periplasm]. Hydrogenase (ubiquinone-8: 2 protons) (periplasm), encoded by WP_072709504.1 and WP_072709506.1 and WP_072709508.1.
- L-Lactate + Ubiquinone-8 → Pyruvate + Ubiquinol-8 in the cytosol. L-Lactate dehydrogenase (ubiquinone) (EC 1.1.2.3), encoded by WP_072705892.1.
- H+ + Nicotinamide adenine dinucleotide phosphate - reduced + Ubiquinone-8 → Nicotinamide adenine dinucleotide phosphate + Ubiquinol-8 in the cytosol. NADPH Quinone Reductase (Ubiquinone-8), encoded by WP_072707439.1.
- Nicotinamide adenine dinucleotide + Nicotinamide adenine dinucleotide phosphate - reduced → Nicotinamide adenine dinucleotide - reduced + Nicotinamide adenine dinucleotide phosphate in the cytosol. NAD transhydrogenase (EC 1.6.1.3), encoded by WP_072707146.1 and WP_072707147.1.
- 5 H+ + 3 Nicotinamide adenine dinucleotide - reduced + Nitrite → 2 H2O + 3 Nicotinamide adenine dinucleotide + Ammonium in the cytosol. Nitrite Reductase (NADH) (EC 1.7.1.4), encoded by WP_072706185.1 and WP_072706186.1.
- H+ + Nicotinamide adenine dinucleotide phosphate - reduced + Ubiquinone → Nicotinamide adenine dinucleotide phosphate + Ubiquinol in the cytosol. QRr, encoded by WP_072709775.1.
- Nicotinamide adenine dinucleotide - reduced [cytosol] + Nicotinamide adenine dinucleotide phosphate [cytosol] + 2 H+ [extracellular space] → 2 H+ [cytosol] + Nicotinamide adenine dinucleotide [cytosol] + Nicotinamide adenine dinucleotide phosphate - reduced [cytosol]. NAD(P) transhydrogenase (EC 1.6.1.1), encoded by WP_072707146.1 and WP_072707147.1.
- Nicotinamide adenine dinucleotide - reduced [cytosol] + Nicotinamide adenine dinucleotide phosphate [cytosol] + 2 H+ [periplasm] → 2 H+ [cytosol] + Nicotinamide adenine dinucleotide [cytosol] + Nicotinamide adenine dinucleotide phosphate - reduced [cytosol]. NAD(P) transhydrogenase (periplasm) (EC 1.6.1.1), encoded by WP_072707146.1 and WP_072707147.1.
- H+ + Nicotinamide adenine dinucleotide phosphate - reduced + Oxidized thioredoxin → Nicotinamide adenine dinucleotide phosphate + Reduced thioredoxin in the cytosol. Thioredoxin reductase (NADPH) (EC 1.8.1.9), encoded by WP_072704977.1 or WP_072706610.1 or WP_092464467.1 or (WP_072704977.1 and WP_072708953.1) or (WP_072704977.1 and WP_092464467.1).
- 2 H+ [cytosol] + 2 Ferricytochrome c [cytosol] + Ubiquinol [cytosol] → 2 H+ [extracellular space] + 2 Ferrocytochrome c C42H53FeN8O6S2 [cytosol] + Ubiquinone [cytosol]. CYO1a, no gene assigned.
- 0.5 O2 + 2 Ferrocytochrome c C42H53FeN8O6S2 → H2O + 2 Ferricytochrome c in the cytosol. CYO1b, encoded by WP_072705722.1 and WP_072705728.1 and WP_072705730.1 and WP_072706835.1.
- 2 H+ [cytosol] + Menaquinol 8 [cytosol] + 0.5 O2 [cytosol] → H2O [cytosol] + Menaquinone 8 [cytosol] + 2 H+ [periplasm]. Cytochrome oxidase bd (menaquinol-8: 2 protons) (periplasm), encoded by WP_072706677.1 and WP_072706678.1.
- 2 H+ [cytosol] + H2 [cytosol] + Menaquinone 8 [cytosol] → Menaquinol 8 [cytosol] + 2 H+ [periplasm]. Hydrogenase (menaquinone8: 2 protons) (periplasm), encoded by WP_072709504.1 and WP_072709506.1 and WP_072709508.1.
- L-Lactate + Menaquinone 8 → Menaquinol 8 + Pyruvate in the cytosol. L-Lactate dehydrogenase (menaquinone) (EC 1.1.2.3), encoded by WP_072705892.1.
- 2-Demethylmenaquinone 8 [cytosol] + 2 H+ [cytosol] + H2 [cytosol] → 2-Demethylmenaquinol 8 [cytosol] + 2 H+ [extracellular space]. Hydrogenase (Demethylmenaquinone-8: 2 protons) (EC 1.18.99.1), encoded by WP_072709504.1 and WP_072709506.1 and WP_072709508.1.
- 2-Demethylmenaquinol 8 [cytosol] + H+ [extracellular space] + Trimethylamine N-oxide [extracellular space] → 2-Demethylmenaquinone 8 [cytosol] + H2O [extracellular space] + Trimethylamine [extracellular space]. Trimethylamine N-oxide reductase (demethylmenaquinol 8), no gene assigned.
- 2-Demethylmenaquinone 8 [cytosol] + 2 H+ [cytosol] + H2 [cytosol] → 2-Demethylmenaquinol 8 [cytosol] + 2 H+ [periplasm]. Hydrogenase (Demethylmenaquinone-8: 2 protons) (periplasm) (EC 1.18.99.1), encoded by WP_072709504.1 and WP_072709506.1 and WP_072709508.1.

Genes: WP_072705722.1, WP_072705728.1, WP_072705730.1, WP_072706835.1, WP_072706677.1, WP_072706678.1, WP_072704587.1, WP_072704591.1, WP_072705342.1, WP_092463599.1, WP_072706474.1, WP_072709504.1, WP_072709506.1, WP_072709508.1, WP_072705892.1, WP_072707439.1, WP_072707146.1, WP_072707147.1, WP_072706185.1, WP_072706186.1, WP_072709775.1, WP_072704977.1, WP_072706610.1, WP_092464467.1, WP_072708953.1